A KEGG organism pathway
Organism: Boleophthalmus pectinirostris (great blue-spotted mudskipper) (Eukaryotes > Animals > Fishes > other Teleostei)
Derived from the reference map by orthology, which does not show that the pathway is active here.

Reaction sequence 1:
1) L-Glutamate => gamma-L-Glutamyl-L-cysteine. ATP + L-Glutamate + L-Cysteine <=> ADP + Orthophosphate + gamma-L-Glutamyl-L-cysteine (R00894, EC 6.3.2.2). Catalysed by glutamate---cysteine ligase catalytic subunit: gclc (110157175); glutamate---cysteine ligase regulatory subunit: gclm (110160169).
2) gamma-L-Glutamyl-L-cysteine => Glutathione. ATP + gamma-L-Glutamyl-L-cysteine + Glycine <=> ADP + Orthophosphate + Glutathione (R00497, EC 6.3.2.3). Catalysed by glutathione synthase: gss (110158009), 110168332, 110175662.

Further reactions:
* gamma-L-Glutamyl-L-cysteine => L-Cysteine + 5-Oxoproline. gamma-L-Glutamyl-L-cysteine <=> 5-Oxoproline + L-Cysteine (R02743, EC 4.3.2.9). Catalysed by gamma-glutamylcyclotransferase: ggcta (110167470), 110173791.
* 5-Oxoproline => L-Glutamate. ATP + 5-Oxoproline + 2 H2O <=> ADP + Orthophosphate + L-Glutamate (R00251, EC 3.5.2.9). Catalysed by 5-oxoprolinase (ATP-hydrolysing): oplah (110160972).
* NADPH + Glutathione disulfide => NADP+ + Glutathione. 2 Glutathione + NADP+ <=> Glutathione disulfide + NADPH + H+ (R00115, EC 1.8.1.7). Catalysed by glutathione reductase (NADPH): gsr (110158918).
* Glutathione => Glutathione disulfide. Hydrogen peroxide + 2 Glutathione <=> Glutathione disulfide + 2 H2O (R00274, EC 1.11.1.9). Catalysed by glutathione peroxidase: gpx8 (110155215), gpx2 (110155316), gpx9 (110158756), gpx3 (110162335), gpx7 (110165664), 110168447, gpx1a (110168578).
* Glutathione => Cys-Gly + L-Glutamate. Glutathione + H2O <=> Cys-Gly + L-Glutamate (R00494, EC 3.4.19.13). Catalysed by gamma-glutamyltranspeptidase / glutathione hydrolase: 110160604, ggt7 (110164731); gamma-glutamyltranspeptidase / glutathione hydrolase / leukotriene-C4 hydrolase: ggt5b (110160543), ggt1b (110160554), ggt5a (110163344), ggt1a (110163419).
* Cys-Gly => Glycine + L-Cysteine. Cys-Gly + H2O <=> L-Cysteine + Glycine (R00899, EC 3.4.11.1, 3.4.11.2). Catalysed by leucyl aminopeptidase: zgc:152830 (110175715); aminopeptidase N: anpepb.1 (110169366), 110169483, 110169568, 110175214, 110175344; cytosol aminopeptidase: lap3 (110167571).
* Glutathione + L-Amino acid => (5-L-Glutamyl)-L-amino acid + Cys-Gly. Glutathione + L-Amino acid <=> Cys-Gly + (5-L-Glutamyl)-L-amino acid (R01262, EC 2.3.2.2). Catalysed by gamma-glutamyltranspeptidase / glutathione hydrolase: 110160604, ggt7; gamma-glutamyltranspeptidase / glutathione hydrolase / leukotriene-C4 hydrolase: ggt5b, ggt1b, ggt5a, ggt1a.
* (5-L-Glutamyl)-L-amino acid <=> 5-Oxoproline + L-Amino acid (R03749, EC 4.3.2.9). Catalysed by gamma-glutamylcyclotransferase: ggcta, 110173791.
* Glutathione => Glutathione disulfide. Insulin + 2 Glutathione <=> Reduced insulin + Glutathione disulfide (R02824, EC 1.8.4.2). Catalysed by protein-disulfide reductase (glutathione): txndc12 (110174922).
* Glutathione => Glutathione disulfide. Lipid hydroperoxide + 2 Glutathione <=> Lipid + Glutathione disulfide + 2 H2O (R03167, EC 1.11.1.12). Catalysed by phospholipid-hydroperoxide glutathione peroxidase: 110157283, gpx4a (110174007).
* RX + Glutathione => R-S-Glutathione. RX + Glutathione <=> Halide + R-S-Glutathione (R03522, EC 2.5.1.18). Catalysed by glutathione S-transferase: 110155315, 110156984, 110157007, gsta.1 (110157197), 110164685, gstr (110167168), 110167232, gstt1b (110167555), gstt2 (110169255), mgst1.2 (110172387), 110172878, mgst2 (110173541), mgst3a (110173562); glutathione S-transferase kappa 1: gstk1 (110163056); glutathione transferase: lancl1 (110170903).
* R-S-Glutathione => R-S-Cysteinylglycine + L-Glutamate. R-S-Glutathione + H2O <=> R-S-Cysteinylglycine + L-Glutamate (R03916, EC 2.3.2.2). Catalysed by gamma-glutamyltranspeptidase / glutathione hydrolase: 110160604, ggt7; gamma-glutamyltranspeptidase / glutathione hydrolase / leukotriene-C4 hydrolase: ggt5b, ggt1b, ggt5a, ggt1a.
* R-S-Cysteinylglycine => S-Substituted L-cysteine + Glycine. R-S-Cysteinylglycine + H2O <=> S-Substituted L-cysteine + Glycine (R04951, EC 3.4.11.1, 3.4.11.2). Catalysed by leucyl aminopeptidase: zgc:152830; aminopeptidase N: anpepb.1, 110169483, 110169568, 110175214, 110175344; cytosol aminopeptidase: lap3.
* S-Substituted L-cysteine + Acetyl-CoA => S-Substituted N-acetyl-L-cysteine. Acetyl-CoA + S-Substituted L-cysteine <=> CoA + S-Substituted N-acetyl-L-cysteine (R04950, EC 2.3.1.80). Catalysed by N-acetyltransferase 8: 110154604, nat8 (110157443), 110171160, 110171190.
* Glutathione => Glutathione disulfide. Protein dithiol + Glutathione disulfide <=> Protein disulfide + 2 Glutathione (R03915, EC 1.8.4.2). Catalysed by protein-disulfide reductase (glutathione): txndc12.
* Glutathione <=> Cys-Gly + 5-Oxoproline (R11861, EC 4.3.2.7). Catalysed by glutathione-specific gamma-glutamylcyclotransferase: chac1 (110155060), 110155650, chac2 (110174591).
* Glutathione => Glutathione disulfide. 2 Glutathione + ROOH <=> Glutathione disulfide + H2O + ROH (R12578, EC 1.11.1.27). Catalysed by peroxiredoxin 6: prdx6 (110154771), 110173419.
* Spermidine => Spermine. S-Adenosylmethioninamine + Spermidine <=> 5'-Methylthioadenosine + Spermine (R02869, EC 2.5.1.22). Catalysed by spermine synthase: sms (110158443).
* Tryparedoxin => Tryparedoxin disulfide. 2'-Deoxyribonucleoside diphosphate + Tryparedoxin disulfide + H2O <=> Ribonucleoside diphosphate + Tryparedoxin (R08363, EC 1.17.4.1). Catalysed by ribonucleoside-diphosphate reductase subunit M1: 110163552, 110168084; ribonucleoside-diphosphate reductase subunit M2: 110163838, rrm2b (110167389).
* Trypanothione => Trypanothione disulfide. 2'-Deoxyribonucleoside diphosphate + Trypanothione disulfide + H2O <=> Ribonucleoside diphosphate + Trypanothione (R08364, EC 1.17.4.1). Catalysed by ribonucleoside-diphosphate reductase subunit M1: 110163552, 110168084; ribonucleoside-diphosphate reductase subunit M2: 110163838, rrm2b.
* NADP+ => NADPH. Isocitrate + NADP+ <=> 2-Oxoglutarate + CO2 + NADPH + H+ (R00267, EC 1.1.1.42). Catalysed by isocitrate dehydrogenase: idh2 (110169301), idh1 (110170564), 110175464.
* NADP+ => NADPH. 6-Phospho-D-gluconate + NADP+ <=> D-Ribulose 5-phosphate + CO2 + NADPH + H+ (R01528, EC 1.1.1.44). Catalysed by 6-phosphogluconate dehydrogenase: pgd (110164533).
* NADP+ => NADPH. beta-D-Glucose 6-phosphate + NADP+ <=> D-Glucono-1,5-lactone 6-phosphate + NADPH + H+ (R02736, EC 1.1.1.363, 1.1.1.49). Catalysed by glucose-6-phosphate 1-dehydrogenase: 110164559, 110164762.
* L-Ornithine => Putrescine. L-Ornithine <=> Putrescine + CO2 (R00670, EC 4.1.1.17). Catalysed by ornithine decarboxylase: odc1 (110155481), 110165860.
* Putrescine => Spermidine. S-Adenosylmethioninamine + Putrescine <=> 5'-Methylthioadenosine + Spermidine (R01920, EC 2.5.1.16). Catalysed by spermidine synthase: srm (110164759).
* Cadaverine => Aminopropylcadaverine. S-Adenosylmethioninamine + Cadaverine <=> 5'-Methylthioadenosine + Aminopropylcadaverine (R08359, EC 2.5.1.16). Catalysed by spermidine synthase: srm.

This pathway is Glutathione metabolism - Boleophthalmus pectinirostris (great blue-spotted mudskipper).
KEGG pathway bpec00480
Class: Metabolism > Metabolism of other amino acids

Modules complete in this genome:
* Glutathione biosynthesis, glutamate => glutathione (M00118)
